# NF-kappa B signaling pathway - Chionomys nivalis (European snow vole)
KEGG pathway cnl04064
Organism: Chionomys nivalis (European snow vole) (Eukaryotes > Animals > Mammals > Rodents)
The steps and any description are KEGG's general ones. This genome's genes are matched to them by orthology.
Only part of this genome's gene assignments is listed here.
Class: Environmental Information Processing > Signal transduction

Interactions and regulation (reference wiring, genes placed by orthology)
* Key: -> activation, -| inhibition, => induced expression, =| repressed expression, --- binding, -+- dissociation, ..> indirect effect, -/- lost interaction, ... state change.
* Prkcq -> Card10/Card11/Card14 (phosphorylation)
* Il1b -> Il1r1
* Il1r1 -> the complex of Irak1/Irak4 + Myd88 + Traf6
* the complex of Irak1/Irak4 + Myd88 + Traf6 -> the complex of Tab1/Tab2/Tab3 + Map3k7
* Syk -> Btk (phosphorylation)
* the complex of Btk + Blnk -> Plcg2
* Prkcb -> Card10/Card11/Card14 (phosphorylation)
* Eda -> Edar
* Edar --- Edaradd
* Edaradd --- Traf6
* Traf6 -> the complex of Tab1/Tab2/Tab3 + Map3k7
* Eda -> Eda2r
* Eda2r --- the complex of Traf3 + Traf6
* the complex of Traf3 + Traf6 -> the complex of Tab1/Tab2/Tab3 + Map3k7
* the complex of Traf2/Traf5 + Ripk1 + Tradd -> the complex of Tab1/Tab2/Tab3 + Map3k7
* Birc2/130873648 [BIRC2_3] ubiquitinates Ripk1
* Cyld -| Traf6
* Map3k7 -> Ikbkb (phosphorylation)
* Ikbkb phosphorylates Nfkbia
* Nfkbia -+- the complex of Nfkb1 + Rela
* the complex of Nfkb1 + Rela => Birc2/130873648 [BIRC2_3]; Xiap; Bcl2l1; Bcl2; Gadd45a group (Gadd45a, Gadd45g, 130875969 [GADD45], 130875973 [GADD45]); Traf1/Traf2; Nfkb2; Il1b; Tnf; Tnfaip3; Nfkbia; Ptgs2; 130875856 [CXCL1_2_3]
* Nfkb1 => Cflar
* Myd88 -> the complex of Irak1/Irak4 + Traf6
* the complex of Irak1/Irak4 + Traf6 -> the complex of Tab1/Tab2/Tab3 + Map3k7
* Ticam1 -> the complex of Ripk1 + Traf6
* the complex of Ripk1 + Traf6 -> the complex of Tab1/Tab2/Tab3 + Map3k7
* Trim25/130876777 [TRIM25] ubiquitinates Rigi
* Rigi -> Traf2/Traf6
* Traf2/Traf6 -> the complex of Tab1/Tab2/Tab3 + Map3k7
* Ppp1r13l -| Rela
* the complex of Traf2 + Traf3 -> Map3k14
* Map3k14 -> Chuk (phosphorylation)
* Chuk -> Nfkb2 (phosphorylation)
* Birc2/130873648 [BIRC2_3] ubiquitinates Traf3
* Csnk2b phosphorylates Nfkbia
* Nfkbia -+- the complex of Nfkb1 + Rela
* the complex of Nfkb1 + Rela => Bcl2l1
* Nfkbia -+- the complex of Nfkb1 + Rela
* the complex of Nfkb1 + Rela => Plau; Bcl2l1
* Tnfsf11 -> Tnfrsf11a
* Tnfrsf11a --- the complex of Traf6 + Traf2
* the complex of Traf6 + Traf2 -> Map3k14; the complex of Tab1/Tab2/Tab3 + Map3k7
* Tnfsf14 -> Ltbr
* Ltbr --- the complex of Traf2 + Traf5; the complex of Traf2 + Traf3
* the complex of Traf2 + Traf5 -> Map3k14
* Map3k14 -> the complex of Tab1/Tab2/Tab3 + Map3k7
* the complex of Traf2 + Traf3 -> Map3k14
* Tnfsf13b -> Tnfrsf13c
* Tnfrsf13c --- the complex of Traf2 + Traf3
* the complex of Traf2 + Traf3 -> Map3k14; Btk
* Btk -> the complex of Ikbkg + Chuk + Ikbkb
* Eda2r --- the complex of Traf3 + Traf6
* the complex of Traf3 + Traf6 -> Map3k14
* Nfkb2 => Ccl19; Cxcl12; Tnfsf13b

Genes
* Plcg1 (130881242): phosphatidylinositol phospholipase C, gamma-1 [K01116; EC 3.1.4.11]
* Plau (130885022): urokinase plasminogen activator [K01348; EC 3.4.21.73]
* Bcl2 (130874323): apoptosis regulator Bcl-2 [K02161]
* Nfkb1 (130889425): nuclear factor NF-kappa-B p105 subunit [K02580]
* Ripk1 (130885792): receptor-interacting serine/threonine-protein kinase 1 [K02861; EC 2.7.11.1]
* Csnk2b (130862174): casein kinase II subunit beta [K03115]
* Tnf (130862300): tumor necrosis factor superfamily, member 2 [K03156]
* Ltbr (130874985): lymphotoxin beta receptor TNFR superfamily member 3 [K03159]
* Tradd (130863477): tumor necrosis factor receptor type 1-associated DEATH domain protein [K03171]
* Traf1 (130864691): TNF receptor-associated factor 1 [K03172]
* Traf2 (130864554): TNF receptor-associated factor 2 [K03173; EC 2.3.2.27]
* Traf3 (130882397): TNF receptor-associated factor 3 [K03174]
* Traf6 (130881493): TNF receptor-associated factor 6 [K03175; EC 2.3.2.27]
* Il1r1 (130862302): interleukin 1 receptor type I [K04386]
* Cd14 (130886733): monocyte differentiation antigen CD14 [K04391]
* 130875969: growth arrest and DNA-damage-inducible protein [K04402]
* 130875973: growth arrest and DNA-damage-inducible protein [K04402]
* Gadd45a (130878109): growth arrest and DNA-damage-inducible protein [K04402]
* Gadd45g (130885943): growth arrest and DNA-damage-inducible protein [K04402]
* Tab1 (130889023): TAK1-binding protein 1 [K04403]
* Tab2 (130866913): TAK1-binding protein 2 [K04404]
* Map3k7 (130888034): mitogen-activated protein kinase kinase kinase 7 [K04427; EC 2.7.11.25]
* Map3k14 (130878658): mitogen-activated protein kinase kinase kinase 14 [K04466; EC 2.7.11.25]
* Chuk (130879371): inhibitor of nuclear factor kappa-B kinase subunit alpha [K04467; EC 2.7.11.10]
* Nfkb2 (130879493): nuclear factor of kappa light polypeptide gene enhancer in B-cells 2 [K04469]
* Il1b (130881861): interleukin 1 beta [K04519]
* Bcl2l1 (130881882): Bcl-2-like 1 (apoptosis regulator Bcl-X) [K04570]
* Cflar (130866818): CASP8 and FADD-like apoptosis regulator [K04724]
* Xiap (130867731): E3 ubiquitin-protein ligase XIAP [K04725; EC 2.3.2.27]
* Atm (130873976): serine-protein kinase ATM [K04728; EC 2.7.11.1]
* Myd88 (130872931): myeloid differentiation primary response protein MyD88 [K04729]
* Irak1 (130867725): interleukin-1 receptor-associated kinase 1 [K04730; EC 2.7.11.1]
* Irak4 (130888875): interleukin-1 receptor-associated kinase 4 [K04733; EC 2.7.11.1]
* Nfkbia (130882516): NF-kappa-B inhibitor alpha [K04734]
* Rela (130880360): transcription factor p65 [K04735]
* Tnfrsf11a (130874783): tumor necrosis factor receptor superfamily member 11A [K05147]
* Tnfrsf13c (130889120): tumor necrosis factor receptor superfamily member 13C [K05151]
* Edar (130862363): tumor necrosis factor receptor superfamily member EDAR [K05162]
* Eda2r (130867887): tumor necrosis factor receptor superfamily member 27 [K05163]
* Lbp (130881628): lipopolysaccharide-binding protein [K05399]
* Ly96 (130888054): lymphocyte antigen 96 [K05400]
* Tnfsf11 (130885304): tumor necrosis factor ligand superfamily member 11 [K05473]
* Tnfsf13b (130862795): tumor necrosis factor ligand superfamily member 13B [K05476]
* Tnfsf14 (130876262): tumor necrosis factor ligand superfamily member 14 [K05477]
* Eda (130868189): ectodysplasin-A [K05480]
* 130875856: C-X-C motif chemokine 2 [K05505]
* Ccl19 (130888200): C-C motif chemokine 19 [K05512]
* Ticam1 (130875903): toll-like receptor adapter molecule 1 [K05842]
* Lyn (130887933): tyrosine-protein kinase Lyn [K05854; EC 2.7.10.2]
* Syk (130886050): spleen tyrosine kinase [K05855; EC 2.7.10.2]
* Lck (130883484): lymphocyte cell-specific protein tyrosine kinase [K05856; EC 2.7.10.2]
* Plcg2 (130863547): phosphatidylinositol phospholipase C, gamma-2 [K05859; EC 3.1.4.11]
* Ikbkb (130862735): inhibitor of nuclear factor kappa-B kinase subunit beta [K07209; EC 2.7.11.10]
* Ikbkg (130867268): inhibitor of nuclear factor kappa-B kinase subunit gamma [K07210]
* Card11 (130871491): caspase recruitment domain-containing protein 11 [K07367]
* Bcl10 (130890219): B-cell CLL/lymphoma 10 [K07368]
* Malt1 (130886659): mucosa-associated lymphoid tissue lymphoma translocation protein 1 [K07369; EC 3.4.22.-]
* Btk (130867397): Bruton agammaglobulinemia tyrosine kinase [K07370; EC 2.7.10.2]
* Blnk (130879547): B-cell linker protein [K07371]
* Cyld (130863498): ubiquitin carboxyl-terminal hydrolase CYLD [K08601; EC 3.4.19.12]
* Traf5 (130874470): TNF receptor-associated factor 5 [K09849]
* Cxcl12 (130877419): C-X-C motif chemokine 12 [K10031]
* Pidd1 (130879789): leucine-rich repeats and death domain-containing protein [K10130]
* 130876777: tripartite motif-containing protein 25 [K10652; EC 2.3.2.27]
* Trim25 (130878377): tripartite motif-containing protein 25 [K10652; EC 2.3.2.27]
* Tnfaip3 (130870511): tumor necrosis factor, alpha-induced protein 3 [K11859; EC 3.4.19.12]
* Ptgs2 (130875034): prostaglandin-endoperoxide synthase 2 [K11987; EC 1.14.99.1]
* Rigi (130888117): ATP-dependent RNA helicase DDX58 [K12646; EC 5.6.2.6]
* Tab3 (130867855): TAK1-binding protein 3 [K12793]
* Birc2 (130872772): baculoviral IAP repeat-containing protein 2/3 [K16060]
* 130873648: baculoviral IAP repeat-containing protein 2/3 [K16060]
* Erc1 (130870998): ELKS/RAB6-interacting/CAST family member 1 [K16072]
* Prkcq (130886117): novel protein kinase C theta type [K18052; EC 2.7.11.13]
* Prkcb (130879156): classical protein kinase C beta type [K19662; EC 2.7.11.13]
* Card10 (130889156): caspase recruitment domain-containing protein 10 [K20912]
* Card14 (130878139): caspase recruitment domain-containing protein 14 [K20913]
* Edaradd (130885450): ectodysplasin-A receptor-associated adapter protein [K23324]
* Parp1 (130874633): poly [ADP-ribose] polymerase 1 [K24070; EC 2.4.2.30]
* Ppp1r13l (130869467): RelA-associated inhibitor [K27356]
